A KEGG organism pathway
Organism: Paenibacillus spongiae (Prokaryotes > Bacteria > Bacilli > Paenibacillus)
Derived from the reference map by orthology, which does not show that the pathway is active here.

[Reaction sequence 1]
1. Acetyl-CoA <=> Acetyl phosphate. Acetyl-CoA + Orthophosphate <=> CoA + Acetyl phosphate (R00230, EC 2.3.1.8). Catalysed by putative phosphotransacetylase: L1F29_01055, L1F29_12430.
2. Acetyl phosphate <=> Acetate. ATP + Acetate <=> ADP + Acetyl phosphate (R00315, EC 2.7.2.1). Catalysed by acetate kinase: L1F29_11705.

[Further reactions]
- L-Glutamate => 2-Oxoglutarate. L-Glutamate + NAD+ + H2O <=> 2-Oxoglutarate + Ammonia + NADH + H+ (R00243, EC 1.4.1.2). Catalysed by glutamate dehydrogenase: L1F29_11325.
- Taurine => 5-L-Glutamyl-taurine. (5-L-Glutamyl)-peptide + Taurine <=> Peptide + 5-L-Glutamyl-taurine (R01687, EC 2.3.2.2). Catalysed by gamma-glutamyltranspeptidase / glutathione hydrolase: ggt (L1F29_28470).
- Taurine => Aminoacetaldehyde + Sulfite. Taurine + 2-Oxoglutarate + Oxygen <=> Sulfite + Aminoacetaldehyde + Succinate + CO2 (R05320, EC 1.14.11.17). Catalysed by taurine dioxygenase: L1F29_13855.
- L-Alanine <=> Pyruvate. L-Alanine + NAD+ + H2O <=> Pyruvate + Ammonia + NADH + H+ (R00396, EC 1.4.1.1). Catalysed by alanine dehydrogenase: ald (L1F29_07590), ald (L1F29_11115), ald (L1F29_15250).

This pathway is Taurine and hypotaurine metabolism - Paenibacillus spongiae.
KEGG pathway pspn00430
Class: Metabolism > Metabolism of other amino acids

[Modules complete in this genome]
- Phosphate acetyltransferase-acetate kinase pathway, acetyl-CoA => acetate (M00579)
